Pathway: Lipoic acid metabolism - Bradyrhizobium icense
KEGG pathway bic00785
Organism: Bradyrhizobium icense (Prokaryotes > Bacteria > Alphaproteobacteria > Bradyrhizobium)
Projected from a reference pathway through KEGG orthologs, so not all of it need apply to this organism.
Class: Metabolism > Metabolism of cofactors and vitamins

Pyruvate oxidation, pyruvate => acetyl-CoA (module M00307, complete in this genome):
1. Pyruvate + Thiamin diphosphate => 2-(alpha-Hydroxyethyl)thiamine diphosphate. Pyruvate + Thiamin diphosphate <=> 2-(alpha-Hydroxyethyl)thiamine diphosphate + CO2 (R00014, EC 1.2.4.1). Catalysed by pyruvate dehydrogenase E1 component subunit alpha: LMTR13_19280; pyruvate dehydrogenase E1 component subunit beta: LMTR13_19285; pyruvate dehydrogenase E1 component: LMTR13_13845, LMTR13_29065.
2. 2-(alpha-Hydroxyethyl)thiamine diphosphate + Enzyme N6-(lipoyl)lysine <=> [Dihydrolipoyllysine-residue acetyltransferase] S-acetyldihydrolipoyllysine + Thiamin diphosphate (R03270, EC 1.2.4.1). Catalysed by pyruvate dehydrogenase E1 component subunit alpha: LMTR13_19280; pyruvate dehydrogenase E1 component subunit beta: LMTR13_19285; pyruvate dehydrogenase E1 component: LMTR13_13845, LMTR13_29065.
3. [Dihydrolipoyllysine-residue acetyltransferase] S-acetyldihydrolipoyllysine => Acetyl-CoA + Enzyme N6-(dihydrolipoyl)lysine. Acetyl-CoA + Enzyme N6-(dihydrolipoyl)lysine <=> CoA + [Dihydrolipoyllysine-residue acetyltransferase] S-acetyldihydrolipoyllysine (R02569, EC 2.3.1.12). Catalysed by pyruvate dehydrogenase E2 component (dihydrolipoyllysine-residue acetyltransferase): LMTR13_13850, LMTR13_19295.
* Alternative to steps 1-3: Pyruvate => Acetyl-CoA. Pyruvate + CoA + NAD+ <=> Acetyl-CoA + CO2 + NADH + H+ (R00209, EC 1.2.1.104). Catalysed by pyruvate dehydrogenase E1 component subunit alpha: LMTR13_19280; pyruvate dehydrogenase E1 component subunit beta: LMTR13_19285; pyruvate dehydrogenase E1 component: LMTR13_13845, LMTR13_29065; dihydrolipoyl dehydrogenase: LMTR13_08165, LMTR13_13855, LMTR13_19300, LMTR13_37635; pyruvate dehydrogenase E2 component (dihydrolipoyllysine-residue acetyltransferase): LMTR13_13850, LMTR13_19295.
4. Enzyme N6-(dihydrolipoyl)lysine <=> Enzyme N6-(lipoyl)lysine. Enzyme N6-(dihydrolipoyl)lysine + NAD+ <=> Enzyme N6-(lipoyl)lysine + NADH + H+ (R07618, EC 1.8.1.4). Catalysed by dihydrolipoyl dehydrogenase: LMTR13_08165, LMTR13_13855, LMTR13_19300, LMTR13_37635.

Glycine cleavage system (module M00621, complete in this genome):
1. Glycine + Lipoylprotein <=> [Protein]-S8-aminomethyldihydrolipoyllysine + CO2 (R03425, EC 1.4.4.2). Catalysed by glycine cleavage system P protein (glycine dehydrogenase): LMTR13_15295.
2. [Protein]-S8-aminomethyldihydrolipoyllysine + Tetrahydrofolate <=> Dihydrolipoylprotein + 5,10-Methylenetetrahydrofolate + Ammonia (R04125, EC 2.1.2.10). Catalysed by glycine cleavage system T protein (aminomethyltransferase): gcvT (LMTR13_15305).
3. Dihydrolipoylprotein <=> Lipoylprotein. Dihydrolipoylprotein + NAD+ <=> Lipoylprotein + NADH + H+ (R03815, EC 1.8.1.4). Catalysed by dihydrolipoyl dehydrogenase: LMTR13_08165, LMTR13_13855, LMTR13_19300, LMTR13_37635.
4. From the substrate of step 2: Glycine + Tetrahydrofolate => Ammonia + 5,10-Methylenetetrahydrofolate. Glycine + Tetrahydrofolate + NAD+ <=> 5,10-Methylenetetrahydrofolate + Ammonia + CO2 + NADH + H+ (R01221, EC 1.4.1.27). Catalysed by glycine cleavage system P protein (glycine dehydrogenase): LMTR13_15295; dihydrolipoyl dehydrogenase: LMTR13_08165, LMTR13_13855, LMTR13_19300, LMTR13_37635; glycine cleavage system T protein (aminomethyltransferase): gcvT; glycine cleavage system H protein: LMTR13_15300.

Lipoic acid biosynthesis, plants and bacteria, octanoyl-ACP => dihydrolipoyl-E2/H (module M00881, complete in this genome):
1. Octanoyl-[acp] => [Lipoyl-carrier protein E2]-N6-octanoyl-L-lysine. Reaction R12427. No gene is listed for this step.
2. [Lipoyl-carrier protein E2]-N6-octanoyl-L-lysine => Enzyme N6-(dihydrolipoyl)lysine. [Lipoyl-carrier protein E2]-N6-octanoyl-L-lysine + [Fe-S] cluster scaffold protein carrying a [4Fe-4S]2+ cluster + 2 S-Adenosyl-L-methionine + 2 Reduced [2Fe-2S] ferredoxin + 8 H+ <=> Enzyme N6-(dihydrolipoyl)lysine + [Fe-S] cluster scaffold protein + 2 Hydrogen sulfide + 4 Fe2+ + 2 L-Methionine + 2 5'-Deoxyadenosine + 2 Oxidized [2Fe-2S] ferredoxin (R12423, EC 2.8.1.8). Catalysed by lipoyl synthase: LMTR13_13835, LMTR13_20515.
3. From the substrate of step 1: Octanoyl-[acp] => [Glycine cleavage system H]-N6-octanoyl-L-lysine. Reaction R12428. No gene is listed for this step.
4. [Glycine cleavage system H]-N6-octanoyl-L-lysine => Dihydrolipoylprotein. [Glycine cleavage system H]-N6-octanoyl-L-lysine + [Fe-S] cluster scaffold protein carrying a [4Fe-4S]2+ cluster + 2 S-Adenosyl-L-methionine + 2 Reduced [2Fe-2S] ferredoxin + 8 H+ <=> Dihydrolipoylprotein + [Fe-S] cluster scaffold protein + 2 Hydrogen sulfide + 4 Fe2+ + 2 L-Methionine + 2 5'-Deoxyadenosine + 2 Oxidized [2Fe-2S] ferredoxin (R12424, EC 2.8.1.8). Catalysed by lipoyl synthase: LMTR13_13835, LMTR13_20515.

Further reactions:
* Links Enzyme N6-(dihydrolipoyl)lysine + 2-Methylpropanoyl-CoA and [Dihydrolipoyllysine-residue (2-methylpropanoyl)transferase] S-(2-methylpropanoyl)dihydrolipoyllysine. 2-Methylpropanoyl-CoA + Enzyme N6-(dihydrolipoyl)lysine <=> CoA + [Dihydrolipoyllysine-residue (2-methylpropanoyl)transferase] S-(2-methylpropanoyl)dihydrolipoyllysine (R02662, EC 2.3.1.168). Catalysed by 2-oxoisovalerate dehydrogenase E2 component (dihydrolipoyl transacylase): LMTR13_17830.
* Links Enzyme N6-(dihydrolipoyl)lysine + (S)-2-Methylbutanoyl-CoA and [Dihydrolipoyllysine-residue (2-methylpropanoyl)transferase] S-(2-methylbutanoyl)dihydrolipoyllysine. (S)-2-Methylbutanoyl-CoA + Enzyme N6-(dihydrolipoyl)lysine <=> CoA + [Dihydrolipoyllysine-residue (2-methylpropanoyl)transferase] S-(2-methylbutanoyl)dihydrolipoyllysine (R03174, EC 2.3.1.168). Catalysed by 2-oxoisovalerate dehydrogenase E2 component (dihydrolipoyl transacylase): LMTR13_17830.
* Links Enzyme N6-(dihydrolipoyl)lysine + 3-Methylbutanoyl-CoA and [Dihydrolipoyllysine-residue (2-methylpropanoyl)transferase] S-(3-methylbutanoyl)dihydrolipoyllysine. 3-Methylbutanoyl-CoA + Enzyme N6-(dihydrolipoyl)lysine <=> CoA + [Dihydrolipoyllysine-residue (2-methylpropanoyl)transferase] S-(3-methylbutanoyl)dihydrolipoyllysine (R04097, EC 2.3.1.168). Catalysed by 2-oxoisovalerate dehydrogenase E2 component (dihydrolipoyl transacylase): LMTR13_17830.
* 2-Oxoglutarate + Thiamin diphosphate => 3-Carboxy-1-hydroxypropyl-ThPP. 2-Oxoglutarate + Thiamin diphosphate <=> 3-Carboxy-1-hydroxypropyl-ThPP + CO2 (R00621, EC 1.2.4.2). Catalysed by 2-oxoglutarate dehydrogenase E1 component: LMTR13_37650.
* 3-Carboxy-1-hydroxypropyl-ThPP + Enzyme N6-(lipoyl)lysine <=> [Dihydrolipoyllysine-residue succinyltransferase] S-succinyldihydrolipoyllysine + Thiamin diphosphate (R03316, EC 1.2.4.2). Catalysed by 2-oxoglutarate dehydrogenase E1 component: LMTR13_37650.
* Links Thiamin diphosphate + 3-Methyl-2-oxobutanoic acid and 2-Methyl-1-hydroxypropyl-ThPP. 3-Methyl-2-oxobutanoic acid + Thiamin diphosphate <=> 2-Methyl-1-hydroxypropyl-ThPP + CO2 (R07599, EC 1.2.4.4). Catalysed by 2-oxoisovalerate dehydrogenase E1 component subunit alpha: LMTR13_08150, LMTR13_17820; 2-oxoisovalerate dehydrogenase E1 component subunit beta: LMTR13_08155, LMTR13_17825.
* Links 2-Methyl-1-hydroxypropyl-ThPP + Enzyme N6-(lipoyl)lysine and Thiamin diphosphate + [Dihydrolipoyllysine-residue (2-methylpropanoyl)transferase] S-(2-methylpropanoyl)dihydrolipoyllysine. 2-Methyl-1-hydroxypropyl-ThPP + Enzyme N6-(lipoyl)lysine <=> [Dihydrolipoyllysine-residue (2-methylpropanoyl)transferase] S-(2-methylpropanoyl)dihydrolipoyllysine + Thiamin diphosphate (R07600, EC 1.2.4.4). Catalysed by 2-oxoisovalerate dehydrogenase E1 component subunit alpha: LMTR13_08150, LMTR13_17820; 2-oxoisovalerate dehydrogenase E1 component subunit beta: LMTR13_08155, LMTR13_17825.
* Links Thiamin diphosphate + 4-Methyl-2-oxopentanoate and 3-Methyl-1-hydroxybutyl-ThPP. 4-Methyl-2-oxopentanoate + Thiamin diphosphate <=> 3-Methyl-1-hydroxybutyl-ThPP + CO2 (R07601, EC 1.2.4.4). Catalysed by 2-oxoisovalerate dehydrogenase E1 component subunit alpha: LMTR13_08150, LMTR13_17820; 2-oxoisovalerate dehydrogenase E1 component subunit beta: LMTR13_08155, LMTR13_17825.
* Links 3-Methyl-1-hydroxybutyl-ThPP + Enzyme N6-(lipoyl)lysine and Thiamin diphosphate + [Dihydrolipoyllysine-residue (2-methylpropanoyl)transferase] S-(3-methylbutanoyl)dihydrolipoyllysine. 3-Methyl-1-hydroxybutyl-ThPP + Enzyme N6-(lipoyl)lysine <=> [Dihydrolipoyllysine-residue (2-methylpropanoyl)transferase] S-(3-methylbutanoyl)dihydrolipoyllysine + Thiamin diphosphate (R07602, EC 1.2.4.4). Catalysed by 2-oxoisovalerate dehydrogenase E1 component subunit alpha: LMTR13_08150, LMTR13_17820; 2-oxoisovalerate dehydrogenase E1 component subunit beta: LMTR13_08155, LMTR13_17825.
* Links Thiamin diphosphate + (S)-3-Methyl-2-oxopentanoic acid and 2-Methyl-1-hydroxybutyl-ThPP. (S)-3-Methyl-2-oxopentanoic acid + Thiamin diphosphate <=> 2-Methyl-1-hydroxybutyl-ThPP + CO2 (R07603, EC 1.2.4.4). Catalysed by 2-oxoisovalerate dehydrogenase E1 component subunit alpha: LMTR13_08150, LMTR13_17820; 2-oxoisovalerate dehydrogenase E1 component subunit beta: LMTR13_08155, LMTR13_17825.
* Links 2-Methyl-1-hydroxybutyl-ThPP + Enzyme N6-(lipoyl)lysine and Thiamin diphosphate + [Dihydrolipoyllysine-residue (2-methylpropanoyl)transferase] S-(2-methylbutanoyl)dihydrolipoyllysine. 2-Methyl-1-hydroxybutyl-ThPP + Enzyme N6-(lipoyl)lysine <=> [Dihydrolipoyllysine-residue (2-methylpropanoyl)transferase] S-(2-methylbutanoyl)dihydrolipoyllysine + Thiamin diphosphate (R07604, EC 1.2.4.4). Catalysed by 2-oxoisovalerate dehydrogenase E1 component subunit alpha: LMTR13_08150, LMTR13_17820; 2-oxoisovalerate dehydrogenase E1 component subunit beta: LMTR13_08155, LMTR13_17825.
* [Dihydrolipoyllysine-residue succinyltransferase] S-glutaryldihydrolipoyllysine => Enzyme N6-(dihydrolipoyl)lysine + Glutaryl-CoA. Glutaryl-CoA + Enzyme N6-(dihydrolipoyl)lysine <=> CoA + [Dihydrolipoyllysine-residue succinyltransferase] S-glutaryldihydrolipoyllysine (R02571, EC 2.3.1.61). Catalysed by 2-oxoglutarate dehydrogenase E2 component (dihydrolipoamide succinyltransferase): LMTR13_37645.
* [Dihydrolipoyllysine-residue succinyltransferase] S-succinyldihydrolipoyllysine => Succinyl-CoA + Enzyme N6-(dihydrolipoyl)lysine. Succinyl-CoA + Enzyme N6-(dihydrolipoyl)lysine <=> CoA + [Dihydrolipoyllysine-residue succinyltransferase] S-succinyldihydrolipoyllysine (R02570, EC 2.3.1.61). Catalysed by 2-oxoglutarate dehydrogenase E2 component (dihydrolipoamide succinyltransferase): LMTR13_37645.

Other genes on the map:
* LMTR13_17420: lipoate-protein ligase

Modules complete in this genome:
* Glycine cleavage system (M00621)
* Pyruvate oxidation, pyruvate => acetyl-CoA (M00307)
* Lipoic acid biosynthesis, plants and bacteria, octanoyl-ACP => dihydrolipoyl-E2/H (M00881)
